A KEGG organism pathway
Organism: Gallus gallus (chicken) (Eukaryotes > Animals > Birds > Galliformes)
Projected from a reference pathway through KEGG orthologs, so not all of it need apply to this organism.

Reactions:
cis-Aconitate => Itaconate. cis-Aconitate <=> Itaconate + CO2 (R02243, EC 4.1.1.6). Catalysed by aconitate decarboxylase: ACOD1 (418812), ACOD1L (422307).
(3S)-Citramalyl-CoA <=> Pyruvate. (3S)-Citramalyl-CoA <=> Acetyl-CoA + Pyruvate (R00237, EC 4.1.3.25). Catalysed by (S)-citramalyl-CoA lyase: CLYBL (418775).

This pathway is C5-Branched dibasic acid metabolism - Gallus gallus (chicken).
KEGG pathway gga00660
Class: Metabolism > Carbohydrate metabolism
